Staphylococcus shinii WT3181

Carbohydrate-active enzymes of this genome, by CAZy family (locus or protein name [GenBank protein]).
Taxonomy ID: 2912228
Lineage: cellular organisms; Bacteria; Bacillati; Bacillota; Bacilli; Caryophanales; Staphylococcaceae; Staphylococcus
Glycoside Hydrolases (GH) in 21 proteins; GlycosylTransferases (GT) in 28 proteins; Carbohydrate Esterases (CE) in 2 proteins; Carbohydrate-Binding Modules (CBM) in 5 proteins

GH1 (1): ACP27Q_13105 [XSB76206.1]
GH2 (2): ACP27Q_10865 [XSB75782.1]; ACP27Q_12700 (UidA) [XSB76129.1]
GH3 (1): ACP27Q_12705 [XSB76130.1]
GH4 (1): ACP27Q_09230 [XSB75478.1]
GH13 (2): ACP27Q_08595 (TreC) [XSB75357.1]; ACP27Q_02350 [XSB76937.1]
GH25 (1): ACP27Q_09190 [XSB75470.1]
GH32 (1): ACP27Q_00130 [XSB76546.1]
GH73 (3): ACP27Q_04720 [XSB77384.1]; ACP27Q_01085 [XSB76692.1]; ACP27Q_13690 [XSB76321.1]
GH120 (1): ACP27Q_10005 [XSB75623.1]
GH170 (1): ACP27Q_13650 [XSB76313.1]
GHnc (7): ACP27Q_11060 [XSB75819.1]; ACP27Q_12095 [XSB76012.1]; ACP27Q_11065 [XSB75820.1]; ACP27Q_14650 [XSB76497.1]; ACP27Q_06380 [XSB77697.1]; ACP27Q_13030 [XSB76192.1]; ACP27Q_12195 (AryK) [XSB76030.1]
GT1 (1): ACP27Q_09955 [XSB75615.1]
GT2 (12): ACP27Q_12425 [XSB76074.1]; ACP27Q_09695 [XSB75566.1]; ACP27Q_10805 [XSB75770.1]; ACP27Q_06955 [XSB77811.1]; ACP27Q_07290 [XSB77877.1]; ACP27Q_10640 [XSB75739.1]; ACP27Q_11675 [XSB75935.1]; ACP27Q_09685 [XSB75564.1]; ACP27Q_04180 [XSB77280.1]; ACP27Q_00985 [XSB77980.1]; ACP27Q_10925 [XSB75794.1]; ACP27Q_10185 [XSB75656.1]
GT4 (4): ACP27Q_02550 (BshA) [XSB76975.1]; ACP27Q_13360 [XSB76257.1]; ACP27Q_03025 [XSB77067.1]; ACP27Q_06295 [XSB77683.1]
GT26 (1): ACP27Q_07310 (TarA) [XSB77881.1]
GT28 (2): ACP27Q_05235 [XSB77482.1]; ACP27Q_02725 [XSB77009.1]
GT51 (3): ACP27Q_01285 [XSB76730.1]; ACP27Q_00500 (SgtB) [XSB76615.1]; ACP27Q_02590 [XSB76983.1]
GT119 (4): ACP27Q_00795 [XSB76643.1]; ACP27Q_09435 [XSB75517.1]; ACP27Q_14705 [XSB76508.1]; ACP27Q_04395 (FtsW) [XSB77320.1]
GTnc (1): ACP27Q_08075 [XSB75282.1]
CE9 (1): ACP27Q_06970 (NagA) [XSB77814.1]
CEnc (1): ACP27Q_07995 [XSB75267.1]
CBM50 (1): ACP27Q_02450 (EbpS) [XSB76956.1]
CBM50+CBM50 (2): ACP27Q_06705 [XSB77761.1]; ACP27Q_07180 [XSB77855.1]
CBM50+CBM50+CBM50 (2): ACP27Q_09130 [XSB75458.1]; ACP27Q_08650 [XSB75367.1]